# aromatase inhibitor pathway

Organism: Chlorocebus sabaeus
Source: Rat Genome Database Pathway Ontology annotations
Evidence codes: ISO sequence orthology

Aromatase inhibitors block the last step of estrogen biosynthesis. They can be classified into first-, second- and third-generation drugs. Depending on whether they inactivate the aromatase complex irreversibly or reversibly, they can be further subdivided into type I and II, respectively. Currently, third generation drugs are being used.

Genes annotated directly (1):
- CYP19A1 (cytochrome P450 family 19 subfamily A member 1): ISO PMID:18695261

Identifier: PW:0000836
Parent terms: is a anti-estrogen drug pathway
